Organism: Eutrema salsugineum
Source: PlantRegMap
Method: promoter motif matches that lie in conserved elements or pass the FunTFBS conservation filter

Targets with a functional binding site (FunTFBS) (375):
Thhalv10001611m.g, Thhalv10006638m.g, Thhalv10004042m.g, Thhalv10018193m.g, Thhalv10010374m.g, Thhalv10001804m.g, Thhalv10018050m.g, Thhalv10024122m.g, Thhalv10010982m.g, Thhalv10001303m.g, Thhalv10022183m.g, Thhalv10003471m.g, Thhalv10024182m.g, Thhalv10011480m.g, Thhalv10008537m.g, Thhalv10023141m.g, Thhalv10014152m.g, Thhalv10000227m.g, Thhalv10005455m.g, Thhalv10022886m.g, Thhalv10021931m.g, Thhalv10007372m.g, Thhalv10008352m.g, Thhalv10007288m.g, Thhalv10020894m.g,
Thhalv10009224m.g, Thhalv10003879m.g, Thhalv10019904m.g, Thhalv10004442m.g, Thhalv10005052m.g, Thhalv10008626m.g, Thhalv10005191m.g, Thhalv10021724m.g, Thhalv10000176m.g, Thhalv10022018m.g, Thhalv10024538m.g, Thhalv10002569m.g, Thhalv10028522m.g, Thhalv10001558m.g, Thhalv10016494m.g, Thhalv10018021m.g, Thhalv10002636m.g, Thhalv10010906m.g, Thhalv10008938m.g, Thhalv10011277m.g, Thhalv10022703m.g, Thhalv10007745m.g, Thhalv10018397m.g, Thhalv10013981m.g, Thhalv10028417m.g,
Thhalv10021141m.g, Thhalv10010581m.g, Thhalv10004404m.g, Thhalv10002373m.g, Thhalv10024628m.g, Thhalv10014612m.g, Thhalv10012419m.g, Thhalv10012642m.g, Thhalv10001283m.g, Thhalv10028897m.g, Thhalv10019131m.g, Thhalv10026434m.g, Thhalv10008546m.g, Thhalv10006642m.g, Thhalv10003965m.g, Thhalv10026911m.g, Thhalv10013550m.g, Thhalv10012368m.g, Thhalv10027995m.g, Thhalv10003647m.g, Thhalv10006858m.g, Thhalv10016112m.g, Thhalv10021920m.g, Thhalv10016172m.g, Thhalv10013747m.g,
Thhalv10028743m.g, Thhalv10012416m.g, Thhalv10000058m.g, Thhalv10006944m.g, Thhalv10026461m.g, Thhalv10019879m.g, Thhalv10019025m.g, Thhalv10010170m.g, Thhalv10025887m.g, Thhalv10004427m.g, Thhalv10025856m.g, Thhalv10017741m.g, Thhalv10022370m.g, Thhalv10006956m.g, Thhalv10004341m.g, Thhalv10015731m.g, Thhalv10004813m.g, Thhalv10017475m.g, Thhalv10019903m.g, Thhalv10024425m.g, Thhalv10029387m.g, Thhalv10000120m.g, Thhalv10027503m.g, Thhalv10025278m.g, Thhalv10018536m.g,
Thhalv10025247m.g, Thhalv10009604m.g, Thhalv10003757m.g, Thhalv10025966m.g, Thhalv10024434m.g, Thhalv10021004m.g, Thhalv10012255m.g, Thhalv10022812m.g, Thhalv10001731m.g, Thhalv10001638m.g, Thhalv10004676m.g, Thhalv10026675m.g, Thhalv10022724m.g, Thhalv10020803m.g, Thhalv10001009m.g, Thhalv10004130m.g, Thhalv10010243m.g, Thhalv10001488m.g, Thhalv10007073m.g, Thhalv10024297m.g, Thhalv10001948m.g, Thhalv10022575m.g, Thhalv10002026m.g, Thhalv10019824m.g, Thhalv10002543m.g,
Thhalv10000984m.g, Thhalv10000838m.g, Thhalv10026503m.g, Thhalv10010478m.g, Thhalv10011404m.g, Thhalv10013751m.g, Thhalv10004509m.g, Thhalv10019625m.g, Thhalv10021516m.g, Thhalv10007360m.g, Thhalv10019901m.g, Thhalv10027422m.g, Thhalv10002411m.g, Thhalv10024189m.g, Thhalv10027425m.g, Thhalv10019863m.g, Thhalv10017290m.g, Thhalv10011301m.g, Thhalv10021610m.g, Thhalv10017191m.g, Thhalv10010182m.g, Thhalv10006149m.g, Thhalv10024723m.g, Thhalv10008859m.g, Thhalv10007861m.g,
Thhalv10026395m.g, Thhalv10020993m.g, Thhalv10001783m.g, Thhalv10007446m.g, Thhalv10022596m.g, Thhalv10008700m.g, Thhalv10025154m.g, Thhalv10019632m.g, Thhalv10017988m.g, Thhalv10028744m.g, Thhalv10012254m.g, Thhalv10016179m.g, Thhalv10013161m.g, Thhalv10002595m.g, Thhalv10011061m.g, Thhalv10004631m.g, Thhalv10007609m.g, Thhalv10009966m.g, Thhalv10016966m.g, Thhalv10023558m.g, Thhalv10010015m.g, Thhalv10022555m.g, Thhalv10012993m.g, Thhalv10015675m.g, Thhalv10026811m.g,
Thhalv10005478m.g, Thhalv10009744m.g, Thhalv10019869m.g, Thhalv10025875m.g, Thhalv10001674m.g, Thhalv10011143m.g, Thhalv10024845m.g, Thhalv10016859m.g, Thhalv10022439m.g, Thhalv10014607m.g, Thhalv10013018m.g, Thhalv10005837m.g, Thhalv10020597m.g, Thhalv10023843m.g, Thhalv10008846m.g, Thhalv10028984m.g, Thhalv10005239m.g, Thhalv10000078m.g, Thhalv10000167m.g, Thhalv10012508m.g, Thhalv10003355m.g, Thhalv10023291m.g, Thhalv10008134m.g, Thhalv10003360m.g, Thhalv10026462m.g,
Thhalv10026065m.g, Thhalv10018189m.g, Thhalv10015037m.g, Thhalv10017502m.g, Thhalv10004831m.g, Thhalv10011054m.g, Thhalv10024900m.g, Thhalv10002067m.g, Thhalv10010225m.g, Thhalv10013842m.g, Thhalv10002537m.g, Thhalv10019098m.g, Thhalv10020154m.g, Thhalv10012955m.g, Thhalv10019411m.g, Thhalv10014031m.g, Thhalv10009447m.g, Thhalv10005426m.g, Thhalv10024708m.g, Thhalv10025164m.g, Thhalv10019838m.g, Thhalv10003793m.g, Thhalv10004830m.g, Thhalv10020559m.g, Thhalv10024402m.g,
Thhalv10007063m.g, Thhalv10023405m.g, Thhalv10006183m.g, Thhalv10016100m.g, Thhalv10011639m.g, Thhalv10021970m.g, Thhalv10018062m.g, Thhalv10026645m.g, Thhalv10011678m.g, Thhalv10028338m.g, Thhalv10004095m.g, Thhalv10008558m.g, Thhalv10026677m.g, Thhalv10004584m.g, Thhalv10004010m.g, Thhalv10021359m.g, Thhalv10021419m.g, Thhalv10024278m.g, Thhalv10025796m.g, Thhalv10022999m.g, Thhalv10006434m.g, Thhalv10013588m.g, Thhalv10003939m.g, Thhalv10010221m.g, Thhalv10009418m.g,
Thhalv10005610m.g, Thhalv10026280m.g, Thhalv10001634m.g, Thhalv10021544m.g, Thhalv10026291m.g, Thhalv10029520m.g, Thhalv10012996m.g, Thhalv10026108m.g, Thhalv10019277m.g, Thhalv10009682m.g, Thhalv10026095m.g, Thhalv10017305m.g, Thhalv10020867m.g, Thhalv10026361m.g, Thhalv10023070m.g, Thhalv10017310m.g, Thhalv10018848m.g, Thhalv10026407m.g, Thhalv10019862m.g, Thhalv10017882m.g, Thhalv10000654m.g, Thhalv10026587m.g, Thhalv10012720m.g, Thhalv10021323m.g, Thhalv10021543m.g,
Thhalv10013668m.g, Thhalv10020072m.g, Thhalv10014640m.g, Thhalv10004197m.g, Thhalv10023539m.g, Thhalv10006712m.g, Thhalv10020682m.g, Thhalv10002446m.g, Thhalv10001087m.g, Thhalv10014736m.g, Thhalv10001749m.g, Thhalv10001393m.g, Thhalv10024490m.g, Thhalv10007045m.g, Thhalv10013481m.g, Thhalv10017667m.g, Thhalv10001895m.g, Thhalv10008119m.g, Thhalv10024585m.g, Thhalv10017763m.g, Thhalv10019781m.g, Thhalv10016863m.g, Thhalv10017014m.g, Thhalv10024865m.g, Thhalv10011534m.g,
Thhalv10009847m.g, Thhalv10015320m.g, Thhalv10027262m.g, Thhalv10012600m.g, Thhalv10017945m.g, Thhalv10012552m.g, Thhalv10021118m.g, Thhalv10020725m.g, Thhalv10014864m.g, Thhalv10024530m.g, Thhalv10018567m.g, Thhalv10008165m.g, Thhalv10020073m.g, Thhalv10028857m.g, Thhalv10015891m.g, Thhalv10013334m.g, Thhalv10028349m.g, Thhalv10013048m.g, Thhalv10012194m.g, Thhalv10018561m.g, Thhalv10006504m.g, Thhalv10003428m.g, Thhalv10003782m.g, Thhalv10024937m.g, Thhalv10006361m.g,
Thhalv10003670m.g, Thhalv10010460m.g, Thhalv10014439m.g, Thhalv10008988m.g, Thhalv10019527m.g, Thhalv10014856m.g, Thhalv10014398m.g, Thhalv10029427m.g, Thhalv10004496m.g, Thhalv10012777m.g, Thhalv10014833m.g, Thhalv10017527m.g, Thhalv10008642m.g, Thhalv10024246m.g, Thhalv10017574m.g, Thhalv10025276m.g, Thhalv10003700m.g, Thhalv10019333m.g, Thhalv10012528m.g, Thhalv10005464m.g, Thhalv10009553m.g, Thhalv10020980m.g, Thhalv10019166m.g, Thhalv10017233m.g, Thhalv10005042m.g,
Thhalv10002403m.g, Thhalv10011294m.g, Thhalv10007257m.g, Thhalv10011466m.g, Thhalv10000943m.g, Thhalv10005280m.g, Thhalv10000739m.g, Thhalv10008144m.g, Thhalv10019197m.g, Thhalv10004144m.g, Thhalv10026586m.g, Thhalv10000007m.g, Thhalv10018183m.g, Thhalv10020690m.g, Thhalv10005309m.g, Thhalv10016285m.g, Thhalv10003839m.g, Thhalv10003673m.g, Thhalv10015040m.g, Thhalv10018373m.g, Thhalv10006736m.g, Thhalv10010305m.g, Thhalv10018443m.g, Thhalv10013351m.g, Thhalv10004504m.g

Targets with a motif in a conserved element (1079):
Thhalv10000016m.g, Thhalv10000028m.g, Thhalv10000051m.g, Thhalv10000085m.g, Thhalv10000137m.g, Thhalv10000180m.g, Thhalv10000194m.g, Thhalv10000221m.g, Thhalv10000259m.g, Thhalv10000270m.g, Thhalv10000276m.g, Thhalv10000305m.g, Thhalv10000312m.g, Thhalv10000326m.g, Thhalv10000365m.g, Thhalv10000388m.g, Thhalv10000391m.g, Thhalv10000456m.g, Thhalv10000556m.g, Thhalv10000568m.g, Thhalv10000627m.g, Thhalv10000637m.g, Thhalv10000731m.g, Thhalv10000776m.g, Thhalv10000803m.g,
Thhalv10000852m.g, Thhalv10000885m.g, Thhalv10000949m.g, Thhalv10001016m.g, Thhalv10001155m.g, Thhalv10001175m.g, Thhalv10001247m.g, Thhalv10001277m.g, Thhalv10001294m.g, Thhalv10001359m.g, Thhalv10001367m.g, Thhalv10001421m.g, Thhalv10001435m.g, Thhalv10001438m.g, Thhalv10001455m.g, Thhalv10001456m.g, Thhalv10001457m.g, Thhalv10001459m.g, Thhalv10001491m.g, Thhalv10001519m.g, Thhalv10001527m.g, Thhalv10001528m.g, Thhalv10001530m.g, Thhalv10001641m.g, Thhalv10001716m.g,
Thhalv10001730m.g, Thhalv10001733m.g, Thhalv10001774m.g, Thhalv10001778m.g, Thhalv10001791m.g, Thhalv10001876m.g, Thhalv10001936m.g, Thhalv10002010m.g, Thhalv10002018m.g, Thhalv10002029m.g, Thhalv10002069m.g, Thhalv10002120m.g, Thhalv10002135m.g, Thhalv10002159m.g, Thhalv10002172m.g, Thhalv10002275m.g, Thhalv10002333m.g, Thhalv10002374m.g, Thhalv10002433m.g, Thhalv10002440m.g, Thhalv10002449m.g, Thhalv10002490m.g, Thhalv10002520m.g, Thhalv10002573m.g, Thhalv10002583m.g,
Thhalv10002598m.g, Thhalv10002616m.g, Thhalv10002626m.g, Thhalv10002635m.g, Thhalv10002675m.g, Thhalv10002683m.g, Thhalv10002719m.g, Thhalv10002944m.g, Thhalv10002997m.g, Thhalv10003016m.g, Thhalv10003034m.g, Thhalv10003154m.g, Thhalv10003212m.g, Thhalv10003218m.g, Thhalv10003294m.g, Thhalv10003310m.g, Thhalv10003396m.g, Thhalv10003430m.g, Thhalv10003518m.g, Thhalv10003527m.g, Thhalv10003534m.g, Thhalv10003601m.g, Thhalv10003618m.g, Thhalv10003627m.g, Thhalv10003628m.g,
Thhalv10003664m.g, Thhalv10003706m.g, Thhalv10003711m.g, Thhalv10003718m.g, Thhalv10003722m.g, Thhalv10003727m.g, Thhalv10003728m.g, Thhalv10003765m.g, Thhalv10003779m.g, Thhalv10003781m.g, Thhalv10003808m.g, Thhalv10003815m.g, Thhalv10003843m.g, Thhalv10003869m.g, Thhalv10003891m.g, Thhalv10003905m.g, Thhalv10003926m.g, Thhalv10003931m.g, Thhalv10003967m.g, Thhalv10004012m.g, Thhalv10004053m.g, Thhalv10004102m.g, Thhalv10004137m.g, Thhalv10004167m.g, Thhalv10004207m.g,
Thhalv10004211m.g, Thhalv10004224m.g, Thhalv10004256m.g, Thhalv10004260m.g, Thhalv10004265m.g, Thhalv10004269m.g, Thhalv10004282m.g, Thhalv10004321m.g, Thhalv10004336m.g, Thhalv10004340m.g, Thhalv10004346m.g, Thhalv10004358m.g, Thhalv10004388m.g, Thhalv10004401m.g, Thhalv10004409m.g, Thhalv10004449m.g, Thhalv10004491m.g, Thhalv10004534m.g, Thhalv10004575m.g, Thhalv10004582m.g, Thhalv10004604m.g, Thhalv10004626m.g, Thhalv10004636m.g, Thhalv10004663m.g, Thhalv10004678m.g,
Thhalv10004692m.g, Thhalv10004693m.g, Thhalv10004703m.g, Thhalv10004752m.g, Thhalv10004759m.g, Thhalv10004765m.g, Thhalv10004767m.g, Thhalv10004788m.g, Thhalv10004844m.g, Thhalv10004913m.g, Thhalv10004975m.g, Thhalv10004987m.g, Thhalv10004991m.g, Thhalv10004994m.g, Thhalv10004995m.g, Thhalv10005054m.g, Thhalv10005090m.g, Thhalv10005107m.g, Thhalv10005184m.g, Thhalv10005192m.g, Thhalv10005255m.g, Thhalv10005256m.g, Thhalv10005259m.g, Thhalv10005272m.g, Thhalv10005369m.g,
Thhalv10005395m.g, Thhalv10005407m.g, Thhalv10005445m.g, Thhalv10005448m.g, Thhalv10005461m.g, Thhalv10005511m.g, Thhalv10005582m.g, Thhalv10005590m.g, Thhalv10005762m.g, Thhalv10005777m.g, Thhalv10005790m.g, Thhalv10005794m.g, Thhalv10005797m.g, Thhalv10005800m.g, Thhalv10005821m.g, Thhalv10005828m.g, Thhalv10005857m.g, Thhalv10005880m.g, Thhalv10005911m.g, Thhalv10005955m.g, Thhalv10005971m.g, Thhalv10005992m.g, Thhalv10006007m.g, Thhalv10006023m.g, Thhalv10006048m.g,
Thhalv10006055m.g, Thhalv10006060m.g, Thhalv10006083m.g, Thhalv10006095m.g, Thhalv10006096m.g, Thhalv10006098m.g, Thhalv10006114m.g, Thhalv10006115m.g, Thhalv10006127m.g, Thhalv10006144m.g, Thhalv10006150m.g, Thhalv10006173m.g, Thhalv10006188m.g, Thhalv10006204m.g, Thhalv10006216m.g, Thhalv10006258m.g, Thhalv10006276m.g, Thhalv10006327m.g, Thhalv10006348m.g, Thhalv10006363m.g, Thhalv10006375m.g, Thhalv10006389m.g, Thhalv10006410m.g, Thhalv10006440m.g, Thhalv10006450m.g,
Thhalv10006482m.g, Thhalv10006499m.g, Thhalv10006502m.g, Thhalv10006526m.g, Thhalv10006552m.g, Thhalv10006567m.g, Thhalv10006570m.g, Thhalv10006579m.g, Thhalv10006597m.g, Thhalv10006601m.g, Thhalv10006612m.g, Thhalv10006634m.g, Thhalv10006639m.g, Thhalv10006645m.g, Thhalv10006692m.g, Thhalv10006694m.g, Thhalv10006695m.g, Thhalv10006730m.g, Thhalv10006747m.g, Thhalv10006838m.g, Thhalv10006846m.g, Thhalv10006867m.g, Thhalv10006947m.g, Thhalv10006958m.g, Thhalv10007000m.g,
Thhalv10007025m.g, Thhalv10007060m.g, Thhalv10007076m.g, Thhalv10007091m.g, Thhalv10007160m.g, Thhalv10007188m.g, Thhalv10007219m.g, Thhalv10007232m.g, Thhalv10007298m.g, Thhalv10007389m.g, Thhalv10007444m.g, Thhalv10007475m.g, Thhalv10007491m.g, Thhalv10007494m.g, Thhalv10007517m.g, Thhalv10007540m.g, Thhalv10007575m.g, Thhalv10007576m.g, Thhalv10007582m.g, Thhalv10007602m.g, Thhalv10007608m.g, Thhalv10007614m.g, Thhalv10007637m.g, Thhalv10007707m.g, Thhalv10007716m.g,
Thhalv10007790m.g, Thhalv10007791m.g, Thhalv10007826m.g, Thhalv10007831m.g, Thhalv10007837m.g, Thhalv10007867m.g, Thhalv10007907m.g, Thhalv10007923m.g, Thhalv10007930m.g, Thhalv10007952m.g, Thhalv10007966m.g, Thhalv10007968m.g, Thhalv10007994m.g, Thhalv10008030m.g, Thhalv10008051m.g, Thhalv10008055m.g, Thhalv10008121m.g, Thhalv10008194m.g, Thhalv10008200m.g, Thhalv10008209m.g, Thhalv10008219m.g, Thhalv10008239m.g, Thhalv10008288m.g, Thhalv10008298m.g, Thhalv10008299m.g,
Thhalv10008323m.g, Thhalv10008336m.g, Thhalv10008395m.g, Thhalv10008437m.g, Thhalv10008441m.g, Thhalv10008467m.g, Thhalv10008472m.g, Thhalv10008502m.g, Thhalv10008513m.g, Thhalv10008542m.g, Thhalv10008549m.g, Thhalv10008556m.g, Thhalv10008568m.g, Thhalv10008577m.g, Thhalv10008591m.g, Thhalv10008650m.g, Thhalv10008668m.g, Thhalv10008683m.g, Thhalv10008690m.g, Thhalv10008738m.g, Thhalv10008783m.g, Thhalv10008791m.g, Thhalv10008793m.g, Thhalv10008868m.g, Thhalv10008878m.g,
Thhalv10008888m.g, Thhalv10008891m.g, Thhalv10008894m.g, Thhalv10008907m.g, Thhalv10008916m.g, Thhalv10008942m.g, Thhalv10008954m.g, Thhalv10008970m.g, Thhalv10008982m.g, Thhalv10009004m.g, Thhalv10009033m.g, Thhalv10009042m.g, Thhalv10009055m.g, Thhalv10009062m.g, Thhalv10009100m.g, Thhalv10009118m.g, Thhalv10009143m.g, Thhalv10009159m.g, Thhalv10009178m.g, Thhalv10009195m.g, Thhalv10009282m.g, Thhalv10009295m.g, Thhalv10009321m.g, Thhalv10009325m.g, Thhalv10009387m.g,
Thhalv10009402m.g, Thhalv10009435m.g, Thhalv10009436m.g, Thhalv10009443m.g, Thhalv10009484m.g, Thhalv10009520m.g, Thhalv10009542m.g, Thhalv10009602m.g, Thhalv10009626m.g, Thhalv10009644m.g, Thhalv10009671m.g, Thhalv10009686m.g, Thhalv10009696m.g, Thhalv10009713m.g, Thhalv10009731m.g, Thhalv10009773m.g, Thhalv10009825m.g, Thhalv10009934m.g, Thhalv10009964m.g, Thhalv10009970m.g, Thhalv10009985m.g, Thhalv10009998m.g, Thhalv10010014m.g, Thhalv10010040m.g, Thhalv10010065m.g,
Thhalv10010085m.g, Thhalv10010148m.g, Thhalv10010160m.g, Thhalv10010169m.g, Thhalv10010175m.g, Thhalv10010190m.g, Thhalv10010196m.g, Thhalv10010212m.g, Thhalv10010228m.g, Thhalv10010235m.g, Thhalv10010268m.g, Thhalv10010283m.g, Thhalv10010295m.g, Thhalv10010298m.g, Thhalv10010312m.g, Thhalv10010337m.g, Thhalv10010367m.g, Thhalv10010381m.g, Thhalv10010411m.g, Thhalv10010423m.g, Thhalv10010433m.g, Thhalv10010448m.g, Thhalv10010498m.g, Thhalv10010548m.g, Thhalv10010577m.g,
Thhalv10010582m.g, Thhalv10010606m.g, Thhalv10010777m.g, Thhalv10010779m.g, Thhalv10010784m.g, Thhalv10010849m.g, Thhalv10010850m.g, Thhalv10010874m.g, Thhalv10010909m.g, Thhalv10010914m.g, Thhalv10010952m.g, Thhalv10010958m.g, Thhalv10010981m.g, Thhalv10011000m.g, Thhalv10011023m.g, Thhalv10011049m.g, Thhalv10011065m.g, Thhalv10011154m.g, Thhalv10011161m.g, Thhalv10011162m.g, Thhalv10011170m.g, Thhalv10011171m.g, Thhalv10011215m.g, Thhalv10011274m.g, Thhalv10011295m.g,
Thhalv10011316m.g, Thhalv10011327m.g, Thhalv10011340m.g, Thhalv10011357m.g, Thhalv10011359m.g, Thhalv10011372m.g, Thhalv10011393m.g, Thhalv10011415m.g, Thhalv10011439m.g, Thhalv10011454m.g, Thhalv10011468m.g, Thhalv10011490m.g, Thhalv10011512m.g, Thhalv10011551m.g, Thhalv10011554m.g, Thhalv10011571m.g, Thhalv10011600m.g, Thhalv10011650m.g, Thhalv10011676m.g, Thhalv10011752m.g, Thhalv10011877m.g, Thhalv10011997m.g, Thhalv10012153m.g, Thhalv10012201m.g, Thhalv10012237m.g,
Thhalv10012374m.g, Thhalv10012411m.g, Thhalv10012459m.g, Thhalv10012490m.g, Thhalv10012503m.g, Thhalv10012516m.g, Thhalv10012545m.g, Thhalv10012609m.g, Thhalv10012636m.g, Thhalv10012652m.g, Thhalv10012661m.g, Thhalv10012677m.g, Thhalv10012678m.g, Thhalv10012690m.g, Thhalv10012711m.g, Thhalv10012715m.g, Thhalv10012783m.g, Thhalv10012795m.g, Thhalv10012806m.g, Thhalv10012809m.g, Thhalv10012819m.g, Thhalv10012845m.g, Thhalv10012894m.g, Thhalv10012905m.g, Thhalv10012942m.g,
Thhalv10012953m.g, Thhalv10012984m.g, Thhalv10013043m.g, Thhalv10013049m.g, Thhalv10013077m.g, Thhalv10013088m.g, Thhalv10013104m.g, Thhalv10013117m.g, Thhalv10013122m.g, Thhalv10013133m.g, Thhalv10013155m.g, Thhalv10013183m.g, Thhalv10013195m.g, Thhalv10013206m.g, Thhalv10013262m.g, Thhalv10013295m.g, Thhalv10013314m.g, Thhalv10013326m.g, Thhalv10013362m.g, Thhalv10013373m.g, Thhalv10013393m.g, Thhalv10013415m.g, Thhalv10013440m.g, Thhalv10013457m.g, Thhalv10013460m.g,
Thhalv10013469m.g, Thhalv10013472m.g, Thhalv10013483m.g, Thhalv10013484m.g, Thhalv10013545m.g, Thhalv10013569m.g, Thhalv10013654m.g, Thhalv10013671m.g, Thhalv10013691m.g, Thhalv10013699m.g, Thhalv10013700m.g, Thhalv10013710m.g, Thhalv10013724m.g, Thhalv10013728m.g, Thhalv10013731m.g, Thhalv10013735m.g, Thhalv10013753m.g, Thhalv10013757m.g, Thhalv10013783m.g, Thhalv10013798m.g, Thhalv10013807m.g, Thhalv10013809m.g, Thhalv10013819m.g, Thhalv10013861m.g, Thhalv10013866m.g,
Thhalv10013887m.g, Thhalv10013910m.g, Thhalv10013921m.g, Thhalv10013967m.g, Thhalv10014006m.g, Thhalv10014021m.g, Thhalv10014022m.g, Thhalv10014046m.g, Thhalv10014061m.g, Thhalv10014075m.g, Thhalv10014088m.g, Thhalv10014094m.g, Thhalv10014122m.g, Thhalv10014142m.g, Thhalv10014223m.g, Thhalv10014252m.g, Thhalv10014256m.g, Thhalv10014276m.g, Thhalv10014336m.g, Thhalv10014337m.g, Thhalv10014355m.g, Thhalv10014432m.g, Thhalv10014435m.g, Thhalv10014494m.g, Thhalv10014512m.g,
Thhalv10014523m.g, Thhalv10014525m.g, Thhalv10014528m.g, Thhalv10014531m.g, Thhalv10014592m.g, Thhalv10014626m.g, Thhalv10014638m.g, Thhalv10014642m.g, Thhalv10014679m.g, Thhalv10014691m.g, Thhalv10014743m.g, Thhalv10014756m.g, Thhalv10014797m.g, Thhalv10014808m.g, Thhalv10014813m.g, Thhalv10014828m.g, Thhalv10014829m.g, Thhalv10014837m.g, Thhalv10014875m.g, Thhalv10014876m.g, Thhalv10014890m.g, Thhalv10014941m.g, Thhalv10014978m.g, Thhalv10014979m.g, Thhalv10014980m.g,
Thhalv10015067m.g, Thhalv10015110m.g, Thhalv10015174m.g, Thhalv10015202m.g, Thhalv10015229m.g, Thhalv10015370m.g, Thhalv10015391m.g, Thhalv10015395m.g, Thhalv10015396m.g, Thhalv10015444m.g, Thhalv10015483m.g, Thhalv10015550m.g, Thhalv10015577m.g, Thhalv10015647m.g, Thhalv10015650m.g, Thhalv10015658m.g, Thhalv10015680m.g, Thhalv10015733m.g, Thhalv10015774m.g, Thhalv10015784m.g, Thhalv10015802m.g, Thhalv10015810m.g, Thhalv10015815m.g, Thhalv10015844m.g, Thhalv10015861m.g,
Thhalv10015871m.g, Thhalv10015909m.g, Thhalv10015941m.g, Thhalv10015952m.g, Thhalv10015965m.g, Thhalv10015969m.g, Thhalv10015976m.g, Thhalv10016049m.g, Thhalv10016057m.g, Thhalv10016066m.g, Thhalv10016073m.g, Thhalv10016083m.g, Thhalv10016084m.g, Thhalv10016090m.g, Thhalv10016095m.g, Thhalv10016101m.g, Thhalv10016134m.g, Thhalv10016195m.g, Thhalv10016228m.g, Thhalv10016264m.g, Thhalv10016271m.g, Thhalv10016319m.g, Thhalv10016346m.g, Thhalv10016347m.g, Thhalv10016356m.g,
Thhalv10016362m.g, Thhalv10016398m.g, Thhalv10016407m.g, Thhalv10016414m.g, Thhalv10016421m.g, Thhalv10016427m.g, Thhalv10016442m.g, Thhalv10016454m.g, Thhalv10016489m.g, Thhalv10016606m.g, Thhalv10016654m.g, Thhalv10016668m.g, Thhalv10016711m.g, Thhalv10016756m.g, Thhalv10016764m.g, Thhalv10016866m.g, Thhalv10016896m.g, Thhalv10016964m.g, Thhalv10016982m.g, Thhalv10016989m.g, Thhalv10017027m.g, Thhalv10017031m.g, Thhalv10017052m.g, Thhalv10017059m.g, Thhalv10017095m.g,
Thhalv10017135m.g, Thhalv10017137m.g, Thhalv10017177m.g, Thhalv10017189m.g, Thhalv10017201m.g, Thhalv10017217m.g, Thhalv10017243m.g, Thhalv10017282m.g, Thhalv10017291m.g, Thhalv10017325m.g, Thhalv10017330m.g, Thhalv10017356m.g, Thhalv10017454m.g, Thhalv10017464m.g, Thhalv10017472m.g, Thhalv10017474m.g, Thhalv10017503m.g, Thhalv10017508m.g, Thhalv10017534m.g, Thhalv10017628m.g, Thhalv10017710m.g, Thhalv10017783m.g, Thhalv10017822m.g, Thhalv10017869m.g, Thhalv10017872m.g,
Thhalv10017881m.g, Thhalv10017925m.g, Thhalv10017969m.g, Thhalv10017983m.g, Thhalv10017984m.g, Thhalv10017993m.g, Thhalv10018004m.g, Thhalv10018005m.g, Thhalv10018029m.g, Thhalv10018096m.g, Thhalv10018098m.g, Thhalv10018132m.g, Thhalv10018133m.g, Thhalv10018206m.g, Thhalv10018219m.g, Thhalv10018229m.g, Thhalv10018241m.g, Thhalv10018260m.g, Thhalv10018267m.g, Thhalv10018279m.g, Thhalv10018303m.g, Thhalv10018304m.g, Thhalv10018309m.g, Thhalv10018312m.g, Thhalv10018351m.g,
Thhalv10018370m.g, Thhalv10018391m.g, Thhalv10018393m.g, Thhalv10018398m.g, Thhalv10018403m.g, Thhalv10018429m.g, Thhalv10018455m.g, Thhalv10018483m.g, Thhalv10018522m.g, Thhalv10018527m.g, Thhalv10018541m.g, Thhalv10018668m.g, Thhalv10018683m.g, Thhalv10018756m.g, Thhalv10018757m.g, Thhalv10018759m.g, Thhalv10018778m.g, Thhalv10018790m.g, Thhalv10018802m.g, Thhalv10018808m.g, Thhalv10018817m.g, Thhalv10018838m.g, Thhalv10018913m.g, Thhalv10018920m.g, Thhalv10018950m.g,
Thhalv10018983m.g, Thhalv10018989m.g, Thhalv10018994m.g, Thhalv10019026m.g, Thhalv10019051m.g, Thhalv10019066m.g, Thhalv10019085m.g, Thhalv10019092m.g, Thhalv10019115m.g, Thhalv10019127m.g, Thhalv10019189m.g, Thhalv10019196m.g, Thhalv10019201m.g, Thhalv10019240m.g, Thhalv10019262m.g, Thhalv10019265m.g, Thhalv10019274m.g, Thhalv10019289m.g, Thhalv10019307m.g, Thhalv10019343m.g, Thhalv10019388m.g, Thhalv10019434m.g, Thhalv10019463m.g, Thhalv10019558m.g, Thhalv10019600m.g,
Thhalv10019634m.g, Thhalv10019658m.g, Thhalv10019669m.g, Thhalv10019788m.g, Thhalv10019806m.g, Thhalv10019854m.g, Thhalv10019881m.g, Thhalv10019906m.g, Thhalv10019963m.g, Thhalv10019976m.g, Thhalv10019986m.g, Thhalv10020013m.g, Thhalv10020033m.g, Thhalv10020062m.g, Thhalv10020086m.g, Thhalv10020101m.g, Thhalv10020109m.g, Thhalv10020161m.g, Thhalv10020212m.g, Thhalv10020216m.g, Thhalv10020220m.g, Thhalv10020243m.g, Thhalv10020261m.g, Thhalv10020273m.g, Thhalv10020326m.g,
Thhalv10020338m.g, Thhalv10020360m.g, Thhalv10020389m.g, Thhalv10020390m.g, Thhalv10020397m.g, Thhalv10020405m.g, Thhalv10020471m.g, Thhalv10020485m.g, Thhalv10020531m.g, Thhalv10020556m.g, Thhalv10020561m.g, Thhalv10020569m.g, Thhalv10020614m.g, Thhalv10020636m.g, Thhalv10020646m.g, Thhalv10020660m.g, Thhalv10020683m.g, Thhalv10020685m.g, Thhalv10020686m.g, Thhalv10020692m.g, Thhalv10020720m.g, Thhalv10020730m.g, Thhalv10020779m.g, Thhalv10020789m.g, Thhalv10020815m.g,
Thhalv10020817m.g, Thhalv10020825m.g, Thhalv10020828m.g, Thhalv10020851m.g, Thhalv10020874m.g, Thhalv10020901m.g, Thhalv10020951m.g, Thhalv10020956m.g, Thhalv10020962m.g, Thhalv10021010m.g, Thhalv10021026m.g, Thhalv10021063m.g, Thhalv10021072m.g, Thhalv10021117m.g, Thhalv10021142m.g, Thhalv10021184m.g, Thhalv10021197m.g, Thhalv10021215m.g, Thhalv10021243m.g, Thhalv10021249m.g, Thhalv10021263m.g, Thhalv10021274m.g, Thhalv10021279m.g, Thhalv10021291m.g, Thhalv10021296m.g,
Thhalv10021312m.g, Thhalv10021318m.g, Thhalv10021361m.g, Thhalv10021375m.g, Thhalv10021379m.g, Thhalv10021383m.g, Thhalv10021391m.g, Thhalv10021414m.g, Thhalv10021435m.g, Thhalv10021482m.g, Thhalv10021515m.g, Thhalv10021527m.g, Thhalv10021547m.g, Thhalv10021563m.g, Thhalv10021608m.g, Thhalv10021632m.g, Thhalv10021648m.g, Thhalv10021676m.g, Thhalv10021682m.g, Thhalv10021715m.g, Thhalv10021751m.g, Thhalv10021767m.g, Thhalv10021768m.g, Thhalv10021777m.g, Thhalv10021865m.g,
Thhalv10021887m.g, Thhalv10021897m.g, Thhalv10021898m.g, Thhalv10021941m.g, Thhalv10022017m.g, Thhalv10022042m.g, Thhalv10022057m.g, Thhalv10022058m.g, Thhalv10022098m.g, Thhalv10022167m.g, Thhalv10022191m.g, Thhalv10022201m.g, Thhalv10022203m.g, Thhalv10022245m.g, Thhalv10022246m.g, Thhalv10022277m.g, Thhalv10022316m.g, Thhalv10022319m.g, Thhalv10022379m.g, Thhalv10022493m.g, Thhalv10022536m.g, Thhalv10022557m.g, Thhalv10022572m.g, Thhalv10022589m.g, Thhalv10022626m.g,
Thhalv10022647m.g, Thhalv10022652m.g, Thhalv10022658m.g, Thhalv10022725m.g, Thhalv10022727m.g, Thhalv10022749m.g, Thhalv10022776m.g, Thhalv10022839m.g, Thhalv10022941m.g, Thhalv10022947m.g, Thhalv10023043m.g, Thhalv10023053m.g, Thhalv10023098m.g, Thhalv10023125m.g, Thhalv10023133m.g, Thhalv10023219m.g, Thhalv10023366m.g, Thhalv10023456m.g, Thhalv10023514m.g, Thhalv10023525m.g, Thhalv10023564m.g, Thhalv10023584m.g, Thhalv10023592m.g, Thhalv10023594m.g, Thhalv10023609m.g,
Thhalv10023612m.g, Thhalv10023613m.g, Thhalv10023617m.g, Thhalv10023633m.g, Thhalv10023673m.g, Thhalv10023739m.g, Thhalv10023768m.g, Thhalv10023776m.g, Thhalv10023826m.g, Thhalv10023869m.g, Thhalv10023872m.g, Thhalv10024004m.g, Thhalv10024069m.g, Thhalv10024099m.g, Thhalv10024108m.g, Thhalv10024176m.g, Thhalv10024215m.g, Thhalv10024227m.g, Thhalv10024251m.g, Thhalv10024261m.g, Thhalv10024269m.g, Thhalv10024277m.g, Thhalv10024286m.g, Thhalv10024374m.g, Thhalv10024401m.g,
Thhalv10024413m.g, Thhalv10024449m.g, Thhalv10024455m.g, Thhalv10024471m.g, Thhalv10024479m.g, Thhalv10024482m.g, Thhalv10024527m.g, Thhalv10024542m.g, Thhalv10024554m.g, Thhalv10024580m.g, Thhalv10024609m.g, Thhalv10024633m.g, Thhalv10024634m.g, Thhalv10024648m.g, Thhalv10024709m.g, Thhalv10024726m.g, Thhalv10024746m.g, Thhalv10024923m.g, Thhalv10024959m.g, Thhalv10024961m.g, Thhalv10024986m.g, Thhalv10025027m.g, Thhalv10025178m.g, Thhalv10025186m.g, Thhalv10025196m.g,
Thhalv10025220m.g, Thhalv10025271m.g, Thhalv10025283m.g, Thhalv10025292m.g, Thhalv10025306m.g, Thhalv10025322m.g, Thhalv10025330m.g, Thhalv10025344m.g, Thhalv10025350m.g, Thhalv10025374m.g, Thhalv10025403m.g, Thhalv10025407m.g, Thhalv10025433m.g, Thhalv10025454m.g, Thhalv10025541m.g, Thhalv10025588m.g, Thhalv10025610m.g, Thhalv10025612m.g, Thhalv10025618m.g, Thhalv10025652m.g, Thhalv10025657m.g, Thhalv10025679m.g, Thhalv10025734m.g, Thhalv10025783m.g, Thhalv10025845m.g,
Thhalv10025910m.g, Thhalv10025914m.g, Thhalv10025930m.g, Thhalv10025946m.g, Thhalv10025993m.g, Thhalv10026008m.g, Thhalv10026034m.g, Thhalv10026036m.g, Thhalv10026039m.g, Thhalv10026051m.g, Thhalv10026090m.g, Thhalv10026144m.g, Thhalv10026170m.g, Thhalv10026176m.g, Thhalv10026242m.g, Thhalv10026246m.g, Thhalv10026250m.g, Thhalv10026260m.g, Thhalv10026272m.g, Thhalv10026290m.g, Thhalv10026317m.g, Thhalv10026342m.g, Thhalv10026375m.g, Thhalv10026475m.g, Thhalv10026477m.g,
Thhalv10026528m.g, Thhalv10026538m.g, Thhalv10026563m.g, Thhalv10026581m.g, Thhalv10026630m.g, Thhalv10026770m.g, Thhalv10026891m.g, Thhalv10026966m.g, Thhalv10026968m.g, Thhalv10026969m.g, Thhalv10026976m.g, Thhalv10027016m.g, Thhalv10027020m.g, Thhalv10027024m.g, Thhalv10027047m.g, Thhalv10027059m.g, Thhalv10027072m.g, Thhalv10027193m.g, Thhalv10027216m.g, Thhalv10027219m.g, Thhalv10027247m.g, Thhalv10027315m.g, Thhalv10027320m.g, Thhalv10027488m.g, Thhalv10027504m.g,
Thhalv10027549m.g, Thhalv10027589m.g, Thhalv10027593m.g, Thhalv10027594m.g, Thhalv10027641m.g, Thhalv10027657m.g, Thhalv10027659m.g, Thhalv10027709m.g, Thhalv10027764m.g, Thhalv10027814m.g, Thhalv10027830m.g, Thhalv10027899m.g, Thhalv10027951m.g, Thhalv10027974m.g, Thhalv10028025m.g, Thhalv10028044m.g, Thhalv10028095m.g, Thhalv10028148m.g, Thhalv10028170m.g, Thhalv10028226m.g, Thhalv10028294m.g, Thhalv10028370m.g, Thhalv10028386m.g, Thhalv10028426m.g, Thhalv10028460m.g,
Thhalv10028463m.g, Thhalv10028465m.g, Thhalv10028557m.g, Thhalv10028573m.g, Thhalv10028641m.g, Thhalv10028700m.g, Thhalv10028706m.g, Thhalv10028740m.g, Thhalv10028757m.g, Thhalv10028782m.g, Thhalv10028823m.g, Thhalv10028842m.g, Thhalv10028843m.g, Thhalv10028856m.g, Thhalv10028937m.g, Thhalv10028952m.g, Thhalv10029000m.g, Thhalv10029017m.g, Thhalv10029025m.g, Thhalv10029033m.g, Thhalv10029049m.g, Thhalv10029067m.g, Thhalv10029095m.g, Thhalv10029231m.g, Thhalv10029349m.g,
Thhalv10029374m.g, Thhalv10029407m.g, Thhalv10029450m.g, Thhalv10029466m.g

Regulon: Thhalv10011778m.g targets
